FMN biosynthesis in Pedococcus bigeumensis

Class: Cofactor biosynthesis. Proteins placed by automatic annotation (unreviewed entries).

Sub-pathway: FMN from riboflavin (ATP route)
Step 1 of 1: riboflavin kinase (EC 2.7.1.26); FAD synthase (EC 2.7.7.2). Genes: EAH86_13915 (A0A502CW85)
  riboflavin + ATP = FMN + ADP + H(+) [RHEA:14357]
  FMN + ATP + H(+) = FAD + diphosphate [RHEA:17237]
